5-phospho-alpha-D-ribose 1-diphosphate biosynthesis in Nitratifractor salsuginis DSM 16511

Class: Metabolic intermediate biosynthesis. Proteins placed by automatic annotation (unreviewed entries).

Sub-pathway: 5-phospho-alpha-D-ribose 1-diphosphate from D-ribose 5-phosphate (route I)
Step 1 of 1: ribose-phosphate diphosphokinase (EC 2.7.6.1). Genes: prs (Nitsa_1235, E6WYH6)
  D-ribose 5-phosphate + ATP = 5-phospho-alpha-D-ribose 1-diphosphate + AMP + H(+) [RHEA:15609]
